One subsystem of Path2Models BMID000000142187, a genome-scale metabolic model of Clavibacter michiganensis subsp. nebraskensis NCPPB 2581: 3 reactions and 2 genes.
The model assigns no subsystems; reactions are grouped by the KEGG pathway of their KEGG reaction, so a group may be only a fragment of its pathway. Arrows are two-way because the pipeline did not curate directions.

1. Glutathione: 15-HPETE oxidoreductase, EC 1.11.1.9
   15(S)-HPETE(1-) + 2 glutathione ⇌ glutathione disulfide(2-) + H2O + 15(S)-HETE(1-)  (intracellular)
   Genes: CMN_RS08915 [CMN_01801]

2. Glutathione: 5-HPETE oxidoreductase, EC 1.11.1.9
   2 glutathione + 5(S)-HPTE ⇌ glutathione disulfide(2-) + H2O + 5-hydroxy-6E,8Z,11Z,14Z-icosatetraenoate  (intracellular)
   Genes: CMN_RS08915 [CMN_01801]

3. (5-Glutamyl)-peptide:amino-acid 5-glutamyltransferase, EC 2.3.2.2
   H(+) + an L-amino acid + leukotriene C4 ⇌ 5-L-glutamyl amino acid + leukotriene D4  (intracellular)
   Genes: CMN_RS09420 [CMN_01901]

Subsystem: Arachidonic acid metabolism